A KEGG organism pathway
Organism: Devosia algicola (Prokaryotes > Bacteria > Alphaproteobacteria > Devosia)
Projected from a reference pathway through KEGG orthologs, so not all of it need apply to this organism.

[Interactions and regulation (reference wiring, genes placed by orthology)]
* beta-Lactam antibiotics inhibits PSQ19_00410 [mrcA]/PSQ19_14325 [mrcA], PSQ19_07325 [ftsI] and the complex of PSQ19_07650 [acrB] + PSQ19_07655 [acrA]/PSQ19_11505 [acrA] + PSQ19_04320 [tolC].
* beta-Lactam antibiotics indirectly activates PSQ19_10500 [oppA] group (PSQ19_10500 [oppA], PSQ19_10015 [oppB], PSQ19_10480 [oppB], PSQ19_10010 [oppC], PSQ19_10485 [oppC], PSQ19_10000 [oppD], PSQ19_10490 [oppD], PSQ19_09995 [oppF]).
* PSQ19_10500 [oppA] group indirectly activates PSQ19_07025 [nagZ].

[Genes]
* PSQ19_07025: glycoside hydrolase family 3 N-terminal domain-containing protein [K01207; EC 3.2.1.52]
* PSQ19_10500: peptide ABC transporter substrate-binding protein [K15580]
* PSQ19_10015: ABC transporter permease subunit [K15581]
* PSQ19_10480: ABC transporter permease [K15581]
* PSQ19_10010: ABC transporter permease subunit [K15582]
* PSQ19_10485: ABC transporter permease [K15582]
* PSQ19_10000: ABC transporter ATP-binding protein [K15583]
* PSQ19_10490: ABC transporter ATP-binding protein [K15583]
* PSQ19_09995: dipeptide ABC transporter ATP-binding protein [K10823]
* PSQ19_07655: efflux RND transporter periplasmic adaptor subunit [K03585]
* PSQ19_11505: efflux RND transporter periplasmic adaptor subunit [K03585]
* PSQ19_07650: efflux RND transporter permease subunit [K18138]
* PSQ19_04320: TolC family outer membrane protein [K12340]
* PSQ19_00410: PBP1A family penicillin-binding protein [K05366; EC 2.4.99.28, 3.4.16.4]
* PSQ19_14325: transglycosylase domain-containing protein [K05366; EC 2.4.99.28, 3.4.16.4]
* PSQ19_07325: penicillin-binding protein 2 [K03587; EC 3.4.16.4]

The pathway described above: beta-Lactam resistance - Devosia algicola
KEGG pathway dag01501
Class: Human Diseases > Drug resistance: antimicrobial

The beta-lactam antibiotics are the most widely used group of antibiotics, which exert their effect by interfering with the structural crosslinking of peptidoglycans in bacterial cell walls. Over the past decades, a rapid increase in the number of beta-lactam-resistant clinical isolates is observed. Bacterial resistance to beta-lactam antibiotics can be achieved by any of the following strategies: producing inactivating enzymes called beta-lactamases, altering the beta-lactam targets of penicillin-binding proteins (PBPs), reducing transport of beta-lactams into the periplasmic space via changes in porins, and using the mechanisms for exclusion of beta-lactams by way of efflux pumps. Resistance may result from intrinsic properties of organisms, through gene mutations, and through plasmid- and transposon-specified genes.
